Organism: Rattus norvegicus (translated from human by orthology)
Evidence: text mining, prediction, high-throughput screens or automatic expansion of pathway diagrams; not curated as such by hand

Text-mined or predicted regulation:
Lmo2 induces transcription of [this gene product] [ExTRI; PMID 16314316]
Rela induces transcription of [this gene product] [ExTRI; PMID 20482821]
Transcription factors without a cited paper, each regulates transcription of [this gene product]: Hnf4a [PAZAR, DoRothEA confidence D]

Target: Bex1
Identifier: A0A096MIT8